One subsystem of EMBL GEMs Hymenobacter swuensis DY53, a genome-scale metabolic model of Hymenobacter swuensis DY53: 98 reactions and 44 genes.
The model file names no subsystems; reactions are grouped by the subsystem or pathway that their identifiers have in BiGG, VMH, KEGG or MetaCyc, so a group may be only a fragment of its pathway.

1. 3-oxoacyl-[acyl-carrier-protein] reductase (n-C4:0), EC 1.1.1.100
   Acetoacetyl-ACP + H+ + NADPH <=> (3R)-3-Hydroxyacyl-[acyl-carrier protein] + NADP+  (cytosol)
   Genes: WP_044000770.1 or WP_044001324.1 or WP_044001523.1

2. 3-hydroxyacyl-[acyl-carrier-protein] dehydratase (n-C4:0), EC 4.2.1.58
   (3R)-3-Hydroxyacyl-[acyl-carrier protein] => But-2-enoyl-[acyl-carrier protein] + H2O  (cytosol)

3. Enoyl-[acyl-carrier-protein] reductase (NADH) (n-C4:0), EC 2.3.1.-
   But-2-enoyl-[acyl-carrier protein] + H+ + NADH => Butyryl-ACP (n-C4:0ACP) + NAD+  (cytosol)

4. 3-oxoacyl-[acyl-carrier-protein] synthase (n-C6:0), EC 2.3.1.86
   Butyryl-ACP (n-C4:0ACP) + H+ + Malonyl-[acyl-carrier protein] => 3-Oxohexanoyl-[acyl-carrier protein] + Acyl carrier protein + CO2  (cytosol)
   Genes: WP_044000696.1 or WP_044001083.1 or WP_044002434.1 or WP_052346279.1

5. 3-oxoacyl-[acyl-carrier-protein] reductase (n-C6:0), EC 2.3.1.86
   3-Oxohexanoyl-[acyl-carrier protein] + H+ + NADPH <=> (R)-3-Hydroxyhexanoyl-[acyl-carrier protein] + NADP+  (cytosol)
   Genes: WP_044000770.1 or WP_044001324.1 or WP_044001523.1

6. 3-hydroxyacyl-[acyl-carrier-protein] dehydratase (n-C6:0), EC 4.2.1.59
   (R)-3-Hydroxyhexanoyl-[acyl-carrier protein] => H2O + Trans-Hex-2-enoyl-[acyl-carrier protein]  (cytosol)

7. Enoyl-[acyl-carrier-protein] reductase (NADPH) (n-C6:0), EC 2.3.1.86
   H+ + NADPH + Trans-Hex-2-enoyl-[acyl-carrier protein] => Hexanoyl-ACP (n-C6:0ACP) + NADP+  (cytosol)

8. 3-oxoacyl-[acyl-carrier-protein] synthase (n-C8:0), EC 2.3.1.86
   H+ + Hexanoyl-ACP (n-C6:0ACP) + Malonyl-[acyl-carrier protein] => 3-Oxooctanoyl-[acyl-carrier protein] + Acyl carrier protein + CO2  (cytosol)
   Genes: WP_044000696.1 or WP_044001083.1 or WP_044002434.1 or WP_052346279.1

9. 3-oxoacyl-[acyl-carrier-protein] reductase (n-C8:0), EC 2.3.1.86
   3-Oxooctanoyl-[acyl-carrier protein] + H+ + NADPH <=> (R)-3-Hydroxyoctanoyl-[acyl-carrier protein] + NADP+  (cytosol)
   Genes: WP_044000770.1 or WP_044001324.1 or WP_044001523.1

10. Acyl-[acyl-carrier-protein] synthetase (n-C14:0), EC 6.2.1.20
   Acyl carrier protein + ATP + Tetradecanoate (n-C14:0) => AMP + Myristoyl-ACP (n-C14:0ACP) + Diphosphate  (cytosol)

11. 3-oxoacyl-[acyl-carrier-protein] synthase (n-C16:0), EC 2.3.1.86
   H+ + Malonyl-[acyl-carrier protein] + Myristoyl-ACP (n-C14:0ACP) => 3-Oxohexadecanoyl-[acyl-carrier protein] + Acyl carrier protein + CO2  (cytosol)
   Genes: WP_044000696.1 or WP_044001083.1 or WP_044002434.1 or WP_052346279.1

12. 3-oxoacyl-[acyl-carrier-protein] reductase (n-C16:0), EC 2.3.1.86
   3-Oxohexadecanoyl-[acyl-carrier protein] + H+ + NADPH <=> R-3-hydroxypalmitoyl-[acyl-carrier protein] + NADP+  (cytosol)
   Genes: WP_044000770.1 or WP_044001324.1 or WP_044001523.1

13. 3-hydroxyacyl-[acyl-carrier-protein] dehydratase (n-C16:0), EC 4.2.1.59
   R-3-hydroxypalmitoyl-[acyl-carrier protein] => H2O + Trans-Hexadec-2-enoyl-[acyl-carrier protein]  (cytosol)

14. Enoyl-[acyl-carrier-protein] reductase (NADH) (n-C16:0), EC 1.3.1.9
   H+ + NADH + Trans-Hexadec-2-enoyl-[acyl-carrier protein] => NAD+ + Palmitoyl-ACP (n-C16:0ACP)  (cytosol)

15. 3-oxoacyl-[acyl-carrier-protein] synthase (n-C18:0), EC 2.3.1.41
   H+ + Malonyl-[acyl-carrier protein] + Palmitoyl-ACP (n-C16:0ACP) => 3-Oxooctadecanoyl-[acyl-carrier protein] + Acyl carrier protein + CO2  (cytosol)
   Genes: WP_044000696.1 or WP_044001083.1 or WP_044002434.1 or WP_052346279.1

16. 3-oxoacyl-[acyl-carrier-protein] reductase (n-C18:0), EC 1.1.1.100
   3-Oxooctadecanoyl-[acyl-carrier protein] + H+ + NADPH <=> (R)-3-Hydroxyoctadecanoyl-[acyl-carrier protein] + NADP+  (cytosol)
   Genes: WP_044000770.1 or WP_044001324.1 or WP_044001523.1

17. 3-hydroxyacyl-[acyl-carrier-protein] dehydratase (n-C18:0), EC 4.2.1.61
   (R)-3-Hydroxyoctadecanoyl-[acyl-carrier protein] => H2O + Trans-octadec-2-enoyl-[acyl-carrier protein]  (cytosol)

18. Enoyl-[acyl-carrier-protein] reductase (NADH) (n-C18:0), EC 1.3.1.9
   H+ + NADH + Trans-octadec-2-enoyl-[acyl-carrier protein] => NAD+ + Octadecanoyl-ACP (n-C18:0ACP)  (cytosol)

19. Acyl-[acyl-carrier-protein] synthetase  (n-C16:0), EC 6.2.1.20
   Acyl carrier protein + ATP + Hexadecanoate (n-C16:0) => AMP + Palmitoyl-ACP (n-C16:0ACP) + Diphosphate  (cytosol)

20. Fatty-acyl-ACP hydrolase, EC 3.1.2.14
   H2O + Palmitoyl-ACP (n-C16:0ACP) => Acyl carrier protein + H+ + Hexadecanoate (n-C16:0)  (cytosol)
   Genes: WP_044002245.1

21. Acyl-[acyl-carrier-protein] synthetase  (n-C16:1)
   Acyl carrier protein + ATP + Hexadecenoate (n-C16:1) => AMP + Cis-hexadec-9-enoyl-[acyl-carrier protein] (n-C16:1) + Diphosphate  (cytosol)

22. 3-oxoacyl-[acyl-carrier-protein] synthase (n-C18:1), EC 2.3.1.179
   H+ + Cis-hexadec-9-enoyl-[acyl-carrier protein] (n-C16:1) + Malonyl-[acyl-carrier protein] => 3-oxo-cis-vacc-11-enoyl-[acyl-carrier protein] + Acyl carrier protein + CO2  (cytosol)
   Genes: WP_044000696.1 or WP_044001083.1 or WP_044002434.1 or WP_052346279.1

23. 3-oxoacyl-[acyl-carrier-protein] reductase (n-C18:1), EC 1.1.1.100
   3-oxo-cis-vacc-11-enoyl-[acyl-carrier protein] + H+ + NADPH => (R)-3-hydroxy-cis-vacc-11-enoyl-[acyl-carrier protein] + NADP+  (cytosol)
   Genes: WP_044000770.1 or WP_044001324.1 or WP_044001523.1

24. 3-hydroxyacyl-[acyl-carrier-protein] dehydratase (n-C18:1), EC 4.2.1.61
   (R)-3-hydroxy-cis-vacc-11-enoyl-[acyl-carrier protein] => H2O + Trans-3-cis-11-vacceoyl-[acyl-carrier protein]  (cytosol)

25. Enoyl-[acyl-carrier-protein] reductase (NADH) (n-C18:1), EC 1.3.1.9
   H+ + NADH + Trans-3-cis-11-vacceoyl-[acyl-carrier protein] => NAD+ + Cis-octadec-11-enoyl-[acyl-carrier protein] (n-C18:1)  (cytosol)

26. Acyl-[acyl-carrier-protein] synthetase  (n-C18:0), EC 6.2.1.20
   Acyl carrier protein + ATP + Octadecanoate (n-C18:0) => AMP + Octadecanoyl-ACP (n-C18:0ACP) + Diphosphate  (cytosol)

27. Acyl-[acyl-carrier-protein] synthetase  (n-C12:0), EC 6.2.1.
   Acyl carrier protein + ATP + Dodecanoate (n-C12:0) => AMP + Dodecanoyl-ACP (n-C12:0ACP) + Diphosphate  (cytosol)

28. 3-oxoacyl-[acyl-carrier-protein] synthase (n-C14:0), EC 2.3.1.86
   Dodecanoyl-ACP (n-C12:0ACP) + H+ + Malonyl-[acyl-carrier protein] => 3-Oxotetradecanoyl-[acyl-carrier protein] + Acyl carrier protein + CO2  (cytosol)
   Genes: WP_044000696.1 or WP_044001083.1 or WP_044002434.1 or WP_052346279.1

29. 3-oxoacyl-[acyl-carrier-protein] reductase (n-C14:0), EC 2.3.1.86
   3-Oxotetradecanoyl-[acyl-carrier protein] + H+ + NADPH <=> (R)-3-Hydroxytetradecanoyl-[acyl-carrier protein] + NADP+  (cytosol)
   Genes: WP_044000770.1 or WP_044001324.1 or WP_044001523.1

30. Acyl-[acyl-carrier-protein] synthetase  (n-C10:0), EC 6.2.1.20
   Acyl carrier protein + ATP + Decanoate (n-C10:0) => AMP + Decanoyl-ACP (n-C10:0ACP) + Diphosphate  (cytosol)

31. 3-oxoacyl-[acyl-carrier-protein] synthase (n-C12:0), EC 2.3.1.86
   Decanoyl-ACP (n-C10:0ACP) + H+ + Malonyl-[acyl-carrier protein] => 3-Oxododecanoyl-[acyl-carrier protein] + Acyl carrier protein + CO2  (cytosol)
   Genes: WP_044000696.1 or WP_044001083.1 or WP_044002434.1 or WP_052346279.1

32. 3-oxoacyl-[acyl-carrier-protein] reductase (n-C12:0), EC 2.3.1.86
   3-Oxododecanoyl-[acyl-carrier protein] + H+ + NADPH <=> (R)-3-Hydroxydodecanoyl-[acyl-carrier protein] + NADP+  (cytosol)
   Genes: WP_044000770.1 or WP_044001324.1 or WP_044001523.1

33. Acyl-[acyl-carrier-protein] synthetase  (n-C8:0), EC 6.2.1.
   Acyl carrier protein + ATP + Octanoate (n-C8:0) => AMP + Octanoyl-ACP (n-C8:0ACP) + Diphosphate  (cytosol)

34. 3-oxoacyl-[acyl-carrier-protein] synthase (n-C10:0), EC 2.3.1.86
   H+ + Malonyl-[acyl-carrier protein] + Octanoyl-ACP (n-C8:0ACP) => 3-Oxodecanoyl-[acyl-carrier protein] + Acyl carrier protein + CO2  (cytosol)
   Genes: WP_044000696.1 or WP_044001083.1 or WP_044002434.1 or WP_052346279.1

35. 3-oxoacyl-[acyl-carrier-protein] reductase (n-C10:0), EC 2.3.1.86
   3-Oxodecanoyl-[acyl-carrier protein] + H+ + NADPH <=> (R)-3-Hydroxydecanoyl-[acyl-carrier protein] + NADP+  (cytosol)
   Genes: WP_044000770.1 or WP_044001324.1 or WP_044001523.1

36. 3-hydroxyacyl-[acyl-carrier-protein] dehydratase (n-C10:0), EC 4.2.1.59
   (R)-3-Hydroxydecanoyl-[acyl-carrier protein] => H2O + Trans-Dec-2-enoyl-[acyl-carrier protein]  (cytosol)

37. Enoyl-[acyl-carrier-protein] reductase (NADPH) (n-C10:0), EC 2.3.1.86
   H+ + NADPH + Trans-Dec-2-enoyl-[acyl-carrier protein] => Decanoyl-ACP (n-C10:0ACP) + NADP+  (cytosol)

38. Fatty-acyl-ACP hydrolase, EC 3.1.2.21
   Decanoyl-ACP (n-C10:0ACP) + H2O => Acyl carrier protein + Decanoate (n-C10:0) + H+  (cytosol)
   Genes: WP_044002245.1

39. Trans-2-decenoyl-ACP isomerase
   Trans-Dec-2-enoyl-[acyl-carrier protein] <=> Cis-dec-3-enoyl-[acyl-carrier protein] (n-C10:1)  (cytosol)

40. 3-oxoacyl-[acyl-carrier-protein] synthase (n-C12:1), EC 2.3.1.41
   Cis-dec-3-enoyl-[acyl-carrier protein] (n-C10:1) + H+ + Malonyl-[acyl-carrier protein] => 3-oxo-cis-dodec-5-enoyl-[acyl-carrier protein] + Acyl carrier protein + CO2  (cytosol)
   Genes: WP_044000696.1 or WP_044001083.1 or WP_044002434.1 or WP_052346279.1

41. 3-oxoacyl-[acyl-carrier-protein] reductase (n-C12:1), EC 1.1.1.100
   3-oxo-cis-dodec-5-enoyl-[acyl-carrier protein] + H+ + NADPH => (R)-3-hydroxy-cis-dodec-5-enoyl-[acyl-carrier protein] + NADP+  (cytosol)
   Genes: WP_044000770.1 or WP_044001324.1 or WP_044001523.1

42. 3-hydroxyacyl-[acyl-carrier-protein] dehydratase (n-C12:1), EC 4.2.1.61
   (R)-3-hydroxy-cis-dodec-5-enoyl-[acyl-carrier protein] => H2O + Trans-3-cis-5-dodecenoyl-[acyl-carrier protein]  (cytosol)

43. Enoyl-[acyl-carrier-protein] reductase (NADH) (n-C12:1), EC 1.3.1.9
   H+ + NADH + Trans-3-cis-5-dodecenoyl-[acyl-carrier protein] => Cis-dodec-5-enoyl-[acyl-carrier protein] (n-C12:1) + NAD+  (cytosol)

44. 3-oxoacyl-[acyl-carrier-protein] synthase (n-C14:1), EC 2.3.1.41
   Cis-dodec-5-enoyl-[acyl-carrier protein] (n-C12:1) + H+ + Malonyl-[acyl-carrier protein] => 3-oxo-cis-myristol-7-eoyl-[acyl-carrier protein] + Acyl carrier protein + CO2  (cytosol)
   Genes: WP_044000696.1 or WP_044001083.1 or WP_044002434.1 or WP_052346279.1

45. 3-oxoacyl-[acyl-carrier-protein] reductase (n-C14:1), EC 1.1.1.100
   3-oxo-cis-myristol-7-eoyl-[acyl-carrier protein] + H+ + NADPH => (R)-3-hydroxy-cis-myristol-7-eoyl-[acyl-carrier protein] + NADP+  (cytosol)
   Genes: WP_044000770.1 or WP_044001324.1 or WP_044001523.1

46. 3-hydroxyacyl-[acyl-carrier-protein] dehydratase (n-C14:1), EC 4.2.1.61
   (R)-3-hydroxy-cis-myristol-7-eoyl-[acyl-carrier protein] => H2O + Trans-3-cis-7-myristoleoyl-[acyl-carrier protein]  (cytosol)

47. Enoyl-[acyl-carrier-protein] reductase (NADPH) (n-C14:1), EC 1.3.1.10
   H+ + NADPH + Trans-3-cis-7-myristoleoyl-[acyl-carrier protein] => NADP+ + Cis-tetradec-7-enoyl-[acyl-carrier protein] (n-C14:1)  (cytosol)

48. 3-oxoacyl-[acyl-carrier-protein] synthase (n-C16:1), EC 2.3.1.41
   H+ + Malonyl-[acyl-carrier protein] + Cis-tetradec-7-enoyl-[acyl-carrier protein] (n-C14:1) => 3-oxo-cis-palm-9-eoyl-[acyl-carrier protein] + Acyl carrier protein + CO2  (cytosol)
   Genes: WP_044000696.1 or WP_044001083.1 or WP_044002434.1 or WP_052346279.1

49. 3-oxoacyl-[acyl-carrier-protein] reductase (n-C16:1), EC 1.1.1.100
   3-oxo-cis-palm-9-eoyl-[acyl-carrier protein] + H+ + NADPH => (R)-3-hydroxy-cis-palm-9-eoyl-[acyl-carrier protein] + NADP+  (cytosol)
   Genes: WP_044000770.1 or WP_044001324.1 or WP_044001523.1

50. 3-hydroxyacyl-[acyl-carrier-protein] dehydratase (n-C16:1), EC 4.2.1.61
   (R)-3-hydroxy-cis-palm-9-eoyl-[acyl-carrier protein] => H2O + Trans-3-cis-9-palmitoleoyl-[acyl-carrier protein]  (cytosol)

51. Enoyl-[acyl-carrier-protein] reductase (NADPH) (n-C16:1), EC 1.3.1.10
   H+ + NADPH + Trans-3-cis-9-palmitoleoyl-[acyl-carrier protein] => Cis-hexadec-9-enoyl-[acyl-carrier protein] (n-C16:1) + NADP+  (cytosol)

52. Fatty-acyl-ACP hydrolase, EC 3.1.2.14
   H2O + Cis-hexadec-9-enoyl-[acyl-carrier protein] (n-C16:1) => Acyl carrier protein + H+ + Hexadecenoate (n-C16:1)  (cytosol)
   Genes: WP_044002245.1

53. Fatty-acyl-ACP hydrolase, EC 3.1.2.21
   H2O + Octanoyl-ACP (n-C8:0ACP) => Acyl carrier protein + H+ + Octanoate (n-C8:0)  (cytosol)
   Genes: WP_044002245.1

54. Fatty-acyl-ACP hydrolase, EC 3.1.2.21
   Dodecanoyl-ACP (n-C12:0ACP) + H2O => Acyl carrier protein + Dodecanoate (n-C12:0) + H+  (cytosol)
   Genes: WP_044002245.1

55. Fatty-acyl-ACP hydrolase, EC 3.1.2.14
   H2O + Myristoyl-ACP (n-C14:0ACP) => Acyl carrier protein + H+ + Tetradecanoate (n-C14:0)  (cytosol)
   Genes: WP_044002245.1

56. D-alanine-D-alanine ligase (reversible), EC 6.3.2.4
   2 D-Alanine + ATP <=> ADP + D-Alanyl-D-alanine + H+ + Phosphate  (cytosol)
   Genes: WP_044002610.1

57. UDP-N-acetylmuramoyl-L-alanyl-D-glutamyl-meso-2,6-diaminopimeloyl-D-alanyl-D-alanine synthetase, EC 6.3.2.10
   D-Alanyl-D-alanine + ATP + UDP-N-acetylmuramoyl-L-alanyl-D-gamma-glutamyl-meso-2,6-diaminopimelate => ADP + H+ + Phosphate + UDP-N-acetylmuramoyl-L-alanyl-D-glutamyl-meso-2,6-diaminopimeloyl-D-alanyl-D-alanine  (cytosol)
   Genes: WP_044003427.1

58. Phospho-N-acetylmuramoyl-pentapeptide-transferase (meso-2,6-diaminopimelate), EC 2.7.8.13
   Undecaprenyl phosphate + UDP-N-acetylmuramoyl-L-alanyl-D-glutamyl-meso-2,6-diaminopimeloyl-D-alanyl-D-alanine => Undecaprenyl-diphospho-N-acetylmuramoyl-L-alanyl-D-glutamyl-meso-2,6-diaminopimeloyl-D-alanyl-D-alanine + UMP  (cytosol)
   Genes: WP_044001393.1

59. UDP-N-acetylglucosamine-N-acetylmuramyl-(pentapeptide)pyrophosphoryl-undecaprenol N-acetylglucosamine transferase, EC 2.4.1.227
   UDP-N-acetyl-D-glucosamine + Undecaprenyl-diphospho-N-acetylmuramoyl-L-alanyl-D-glutamyl-meso-2,6-diaminopimeloyl-D-alanyl-D-alanine => H+ + Undecaprenyl-diphospho-N-acetylmuramoyl-(N-acetylglucosamine)-L-ala-D-glu-meso-2,6-diaminopimeloyl-D-ala-D-ala + UDP  (cytosol)
   Genes: WP_044004251.1

60. Ethanolamine ammonia-lyase, EC 4.3.1.7
   Ethanolamine => Acetaldehyde + Ammonium  (cytosol)
   Genes: WP_044002235.1 and WP_044004662.1

61. Fatty-acid-CoA ligase (decanoate transport via vectoral Co-A coupling)
   ATP [cytosol] + CoA [cytosol] + Decanoate (n-C10:0) [periplasm] + H+ [periplasm] => AMP [cytosol] + Decanoyl-CoA (n-C10:0CoA) [cytosol] + H+ [cytosol] + Diphosphate [cytosol]
   Genes: WP_052346509.1 or WP_081768283.1

62. Fatty-acid-CoA ligase (dodecanoate transport via vectoral Co-A coupling)
   ATP [cytosol] + CoA [cytosol] + Dodecanoate (n-C12:0) [periplasm] + H+ [periplasm] => AMP [cytosol] + Dodecanoyl-CoA (n-C12:0CoA) [cytosol] + H+ [cytosol] + Diphosphate [cytosol]
   Genes: WP_052346509.1 or WP_081768283.1

63. Fatty-acid-CoA ligase (tetradecanoate transport via vectoral Co-A coupling)
   ATP [cytosol] + CoA [cytosol] + H+ [periplasm] + Tetradecanoate (n-C14:0) [periplasm] => AMP [cytosol] + H+ [cytosol] + Diphosphate [cytosol] + Tetradecanoyl-CoA (n-C14:0CoA) [cytosol]
   Genes: WP_052346509.1 or WP_081768283.1

64. Fatty-acid-CoA thioesterase (tetradecanoate), EC 3.1.2.2
   H2O + Tetradecanoyl-CoA (n-C14:0CoA) => CoA + H+ + Tetradecanoate (n-C14:0)  (cytosol)
   Genes: WP_044003897.1

65. Fatty-acid-CoA ligase (tetradecenoate transport via vectoral Co-A coupling)
   ATP [cytosol] + CoA [cytosol] + H+ [periplasm] + Tetradecenoate (n-C14:1) [periplasm] => AMP [cytosol] + H+ [cytosol] + Diphosphate [cytosol] + Tetradecenoyl-CoA (n-C14:1CoA) [cytosol]
   Genes: WP_052346509.1 or WP_081768283.1

66. Fatty-acid-CoA ligase (hexadecanoate transport via vectoral Co-A coupling)
   ATP [cytosol] + CoA [cytosol] + H+ [periplasm] + Hexadecanoate (n-C16:0) [periplasm] => AMP [cytosol] + H+ [cytosol] + Palmitoyl-CoA (n-C16:0CoA) [cytosol] + Diphosphate [cytosol]
   Genes: WP_052346509.1 or WP_081768283.1

67. Fatty-acid-CoA thioesterase (hexadecanoate), EC 3.1.2.22
   H2O + Palmitoyl-CoA (n-C16:0CoA) => CoA + H+ + Hexadecanoate (n-C16:0)  (cytosol)
   Genes: WP_044003897.1

68. Fatty-acid-CoA ligase (hexadecenoate transport via vectoral Co-A coupling)
   ATP [cytosol] + CoA [cytosol] + H+ [periplasm] + Hexadecenoate (n-C16:1) [periplasm] => AMP [cytosol] + H+ [cytosol] + Hexadecenoyl-CoA (n-C16:1CoA) [cytosol] + Diphosphate [cytosol]
   Genes: WP_052346509.1 or WP_081768283.1

69. Fatty-acid-CoA thioesterase (hexadecenoate)
   H2O + Hexadecenoyl-CoA (n-C16:1CoA) => CoA + H+ + Hexadecenoate (n-C16:1)  (cytosol)
   Genes: WP_044003897.1

70. Fatty-acid-CoA ligase (octadecanoate transport via vectoral Co-A coupling)
   ATP [cytosol] + CoA [cytosol] + H+ [periplasm] + Octadecanoate (n-C18:0) [periplasm] => AMP [cytosol] + H+ [cytosol] + Diphosphate [cytosol] + Stearoyl-CoA (n-C18:0CoA) [cytosol]
   Genes: WP_052346509.1 or WP_081768283.1

71. Fatty-acid-CoA ligase (octadecenoate transport via vectoral Co-A coupling)
   ATP [cytosol] + CoA [cytosol] + H+ [periplasm] + Octadecenoate (n-C18:1) [periplasm] => AMP [cytosol] + H+ [cytosol] + Octadecenoyl-CoA (n-C18:1CoA) [cytosol] + Diphosphate [cytosol]
   Genes: WP_052346509.1 or WP_081768283.1

72. Fatty-acid-CoA ligase (hexanoate transport via vectoral Co-A coupling)
   ATP [cytosol] + CoA [cytosol] + H+ [periplasm] + Hexanoate (n-C6:0) [periplasm] => AMP [cytosol] + H+ [cytosol] + Hexanoyl-CoA (n-C6:0CoA) [cytosol] + Diphosphate [cytosol]
   Genes: WP_052346509.1 or WP_081768283.1

73. Fatty-acid-CoA ligase (octanoate transport via vectoral Co-A coupling)
   ATP [cytosol] + CoA [cytosol] + H+ [periplasm] + Octanoate (n-C8:0) [periplasm] => AMP [cytosol] + H+ [cytosol] + Octanoyl-CoA (n-C8:0CoA) [cytosol] + Diphosphate [cytosol]
   Genes: WP_052346509.1 or WP_081768283.1

74. Fatty-acid-CoA thioesterase (octanoate)
   H2O + Octanoyl-CoA (n-C8:0CoA) => CoA + H+ + Octanoate (n-C8:0)  (cytosol)

75. Glucosamine-1-phosphate N-acetyltransferase, EC 2.3.1.157
   Acetyl-CoA + D-Glucosamine 1-phosphate => N-Acetyl-D-glucosamine 1-phosphate + CoA + H+  (cytosol)
   Genes: WP_044000714.1 or WP_044003982.1

76. UDP-N-acetylglucosamine diphosphorylase, EC 2.7.7.23
   N-Acetyl-D-glucosamine 1-phosphate + H+ + UTP => Diphosphate + UDP-N-acetyl-D-glucosamine  (cytosol)
   Genes: WP_044000714.1 or WP_044003982.1

77. UDP-N-acetylglucosamine:undecaprenylphosphate N-acetylglucosamine -1-phosphate transferase
   UDP-N-acetyl-D-glucosamine + Undecaprenyl phosphate => UMP + Undecaprenyl diphospho N-acetyl-glucosamine  (cytosol)
   Genes: WP_044001995.1 or WP_052346765.1

78. UDP-N-acetylglucosamine 1-carboxyvinyltransferase, EC 2.5.1.7
   Phosphoenolpyruvate + UDP-N-acetyl-D-glucosamine => Phosphate + UDP-N-acetyl-3-O-(1-carboxyvinyl)-D-glucosamine  (cytosol)
   Genes: WP_044002442.1

79. UDP-N-acetylenolpyruvoylglucosamine reductase, EC 1.3.1.98
   H+ + NADPH + UDP-N-acetyl-3-O-(1-carboxyvinyl)-D-glucosamine => NADP+ + UDP-N-acetylmuramate  (cytosol)
   Genes: WP_044001838.1

80. UDP-N-acetylmuramoyl-L-alanine synthetase, EC 6.3.2.8
   L-Alanine + ATP + UDP-N-acetylmuramate => ADP + H+ + Phosphate + UDP-N-acetylmuramoyl-L-alanine  (cytosol)
   Genes: WP_052346792.1

81. UDP-N-acetylmuramoyl-L-alanyl-D-glutamate synthetase, EC 6.3.2.9
   ATP + D-Glutamate + UDP-N-acetylmuramoyl-L-alanine => ADP + H+ + Phosphate + UDP-N-acetylmuramoyl-L-alanyl-D-glutamate  (cytosol)
   Genes: WP_044001394.1

82. UDP-N-acetylmuramoyl-L-alanyl-D-glutamyl-meso-2,6-diaminopimelate synthetase, EC 6.3.2.13
   Meso-2,6-Diaminoheptanedioate + ATP + UDP-N-acetylmuramoyl-L-alanyl-D-glutamate => ADP + H+ + Phosphate + UDP-N-acetylmuramoyl-L-alanyl-D-gamma-glutamyl-meso-2,6-diaminopimelate  (cytosol)
   Genes: WP_052346791.1

83. Glucose-1-phosphate thymidylyltransferase, EC 2.7.7.24
   DTTP + D-Glucose 1-phosphate + H+ => DTDPglucose + Diphosphate  (cytosol)
   Genes: WP_044003983.1 or WP_081768429.1

84. DTDPglucose 4,6-dehydratase, EC 4.2.1.46
   DTDPglucose => DTDP-4-dehydro-6-deoxy-D-glucose + H2O  (cytosol)
   Genes: WP_044000596.1 or WP_052346484.1 or WP_081768259.1

85. DTDP-4-dehydrorhamnose 3,5-epimerase, EC 5.1.3.13
   DTDP-4-dehydro-6-deoxy-D-glucose => DTDP-4-dehydro-6-deoxy-L-mannose  (cytosol)
   Genes: WP_044002569.1 or WP_044003428.1

86. DTDP-4-dehydrorhamnose reductase, EC 1.1.1.133
   DTDP-4-dehydro-6-deoxy-L-mannose + H+ + NADPH => DTDP-L-rhamnose + NADP+  (cytosol)
   Genes: WP_044001026.1

87. UTP-glucose-1-phosphate uridylyltransferase (irreversible), EC 2.7.7.9
   D-Glucose 1-phosphate + H+ + UTP => Diphosphate + UDPglucose  (cytosol)
   Genes: WP_044000714.1

88. UDPglucose 6-dehydrogenase, EC 1.1.1.22
   H2O + 2 NAD+ + UDPglucose => 3 H+ + 2 NADH + UDP-D-glucuronate  (cytosol)
   Genes: WP_044001118.1

89. Glutamine-fructose-6-phosphate transaminase, EC 2.6.1.16
   D-Fructose 6-phosphate + L-Glutamine => D-Glucosamine 6-phosphate + L-Glutamate  (cytosol)
   Genes: WP_044003926.1

90. Glutamate racemase, EC 5.1.1.3
   D-Glutamate <=> L-Glutamate  (cytosol)
   Genes: WP_044001454.1

91. Myo-inositol 1-phosphatase, EC 3.1.3.25
   H2O + 1D-myo-Inositol 1-phosphate => Myo-Inositol + Phosphate  (cytosol)
   Genes: WP_044003827.1

92. Undecaprenyl-diphosphatase
   H2O + Undecaprenyl diphosphate => H+ + Phosphate + Undecaprenyl phosphate  (cytosol)
   Genes: WP_044002795.1

93. Undecaprenyl phosphate 4-amino-4-deoxy L-arabinose synthase
   Undecaprenyl phosphate + Uridine 5''-diphospho-{beta}-4-deoxy-4-amino-L-arabinose => Undecaprenyl phosphate-4-amino-4-deoxy-L-arabinose + UDP  (cytosol)
   Genes: WP_044001133.1 or WP_044002730.1

94. Undecaprenyl-diphosphatase (periplasm)
   H2O + Undecaprenyl diphosphate => H+ + Phosphate + Undecaprenyl phosphate  (extracellular space)
   Genes: WP_044002795.1

95. Undecaprenyl-diphosphatase (periplasm)
   H2O + Undecaprenyl diphosphate => H+ + Phosphate + Undecaprenyl phosphate  (periplasm)
   Genes: WP_044002795.1

96. UDPgalactopyranose mutase, EC 5.4.99.9
   UDPgalactose => UDP-D-galacto-1,4-furanose  (cytosol)
   Genes: WP_044003211.1

97. GDP-mannose phyrophosphatase, EC 3.6.1.21
   GDP-D-mannose + H2O => GMP + 2 H+ + D-Mannose 1-phosphate  (cytosol)
   Genes: WP_044002323.1

98. Mannose-1-phosphate guanylyltransferase (GDP), EC 2.7.7.22
   GDP + H+ + D-Mannose 1-phosphate => GDP-D-mannose + Phosphate  (cytosol)
   Genes: WP_044003112.1

Genes: WP_044000770.1, WP_044001324.1, WP_044001523.1, WP_044000696.1, WP_044001083.1, WP_044002434.1, WP_052346279.1, WP_044001995.1, WP_052346765.1, WP_044002610.1, WP_044002235.1, WP_044004662.1, WP_044002245.1, WP_044003897.1, WP_052346509.1, WP_081768283.1, WP_044000714.1, WP_044003982.1, WP_044003983.1, WP_081768429.1, WP_044002323.1, WP_044003926.1, WP_044001454.1, WP_044003112.1, WP_044003827.1, WP_044001393.1, WP_044002569.1, WP_044003428.1, WP_044001026.1, WP_044000596.1, WP_052346484.1, WP_081768259.1, WP_052346791.1, WP_044002442.1, WP_044004251.1, WP_044001394.1, WP_052346792.1, WP_044001838.1, WP_044002795.1, WP_044003211.1, WP_044001118.1, WP_044003427.1, WP_044001133.1, WP_044002730.1

Subsystem: Cell Envelope Biosynthesis